4-amino-4-deoxy-alpha-L-arabinose undecaprenyl phosphate biosynthesis in Pluralibacter gergoviae

Class: Glycolipid biosynthesis. Proteins placed by automatic annotation (unreviewed entries).

Sub-pathway: 4-amino-4-deoxy-alpha-L-arabinose undecaprenyl phosphate from UDP-4-deoxy-4-formamido-beta-L-arabinose and undecaprenyl phosphate
Step 1 of 2: undecaprenyl-phosphate 4-deoxy-4-formamido-L-arabinose transferase (EC 2.4.2.53). Genes: arnC (ABW06_13315, A0A0J5N1E8)
  UDP-4-deoxy-4-formamido-beta-L-arabinose + di-trans,octa-cis-undecaprenyl phosphate = 4-deoxy-4-formamido-alpha-L-arabinopyranosyl di-trans,octa-cis-undecaprenyl phosphate + UDP [RHEA:27722]
Step 2 of 2: 4-deoxy-4-formamido-L-arabinose-phosphoundecaprenol deformylase (EC 3.5.1.n3). Genes: arnD (ABW06_13305, A0A0J5NYA9)
  4-deoxy-4-formamido-alpha-L-arabinopyranosyl di-trans,octa-cis-undecaprenyl phosphate + H2O = 4-amino-4-deoxy-alpha-L-arabinopyranosyl di-trans,octa-cis-undecaprenyl phosphate + formate [RHEA:27734]
